N-acetylneuraminate degradation in Spiroplasma floricola 23-6

Class: Amino-sugar metabolism. Proteins placed by automatic annotation (unreviewed entries).

Sub-pathway: D-fructose 6-phosphate from N-acetylneuraminate
Step 5 of 5: glucosamine-6-phosphate deaminase (EC 3.5.99.6). Genes: nagB (SFLOR_v1c01520, A0A2K8SCP4)
  alpha-D-glucosamine 6-phosphate + H2O = beta-D-fructose 6-phosphate + NH4(+) [RHEA:12172]
